# Selenocompound metabolism - Methylophaga nitratireducenticrescens
KEGG pathway mej00450
Organism: Methylophaga nitratireducenticrescens (Prokaryotes > Bacteria > other Gammaproteobacteria > Methylophaga)
The steps and any description are KEGG's general ones. This genome's genes are matched to them by orthology.
Class: Metabolism > Metabolism of other amino acids

[Reactions]
L-Selenocysteine => L-Alanine + Hydrogen selenide. L-Selenocysteine + Reduced acceptor <=> Hydrogen selenide + L-Alanine + Acceptor (R03599, EC 4.4.1.16). Catalysed by cysteine desulfurase / selenocysteine lyase: Q7A_1537.
Selenate => Adenylyl selenate. ATP + Selenate <=> Diphosphate + Adenylyl selenate (R04929, EC 2.7.7.4). Catalysed by sulfate adenylyltransferase subunit 1: Q7A_968; sulfate adenylyltransferase subunit 2: Q7A_967.
L-Selenocystathionine => Selenohomocysteine. L-Selenocystathionine + H2O <=> Selenohomocysteine + Ammonia + Pyruvate (R04941, EC 4.4.1.13). Catalysed by cysteine-S-conjugate beta-lyase: Q7A_889.
Selenohomocysteine => L-Selenomethionine. Selenohomocysteine + 5-Methyltetrahydropteroyltri-L-glutamate <=> L-Selenomethionine + Tetrahydropteroyltri-L-glutamate (R09365, EC 2.1.1.13, 2.1.1.14). Catalysed by 5-methyltetrahydrofolate--homocysteine methyltransferase: Q7A_2990; 5-methyltetrahydropteroyltriglutamate--homocysteine methyltransferase: Q7A_321.
L-Selenomethionine => Selenomethionyl-tRNA(Met). ATP + L-Selenomethionine + tRNA(Met) <=> AMP + Diphosphate + Selenomethionyl-tRNA(Met) (R04773, EC 6.1.1.10). Catalysed by methionyl-tRNA synthetase: metG (Q7A_1557).
Selenite => Hydrogen selenide. Hydrogen selenide + 3 NADP+ + 3 H2O <=> Selenite + 3 NADPH + 5 H+ (R03596, EC 1.8.1.9). Catalysed by thioredoxin reductase (NADPH): trxB (Q7A_665).
Methylselenic acid => Methaneselenol. 2 NADPH + 2 H+ + Methylselenic acid <=> 2 NADP+ + 2 H2O + Methaneselenol (R09372, EC 1.8.1.9). Catalysed by thioredoxin reductase (NADPH): trxB.
